Organism: Gossypium hirsutum
Source: MapMan bin assignment (PLAZA 5.0)

Genes assigned to this bin (2):
- Gohir.A11G008400
- Gohir.D11G007600

MapMan bin: Coenzyme metabolism > iron-sulfur cluster assembly machinery > plastid-to-cytosol iron-sulfur cluster transfer > transfer factor (NEET)
Identifier: 7.11.4.1
Parent bin: Coenzyme metabolism > iron-sulfur cluster assembly machinery > plastid-to-cytosol iron-sulfur cluster transfer
